(R)-pantothenate biosynthesis in Paenibacillus etheri

Class: Cofactor biosynthesis. Proteins placed by automatic annotation (unreviewed entries).

Sub-pathway: (R)-pantoate from 3-methyl-2-oxobutanoate
Step 1 of 2: 3-methyl-2-oxobutanoate hydroxymethyltransferase (EC 2.1.2.11). Genes: panB (UQ64_10225, A0A0W1B160)
  (6R)-5,10-methylene-5,6,7,8-tetrahydrofolate + 3-methyl-2-oxobutanoate + H2O = 2-dehydropantoate + (6S)-5,6,7,8-tetrahydrofolate [RHEA:11824]
Step 2 of 2: 2-dehydropantoate 2-reductase (EC 1.1.1.169). Genes: UQ64_13690 (A0A0W1AYY5), UQ64_06220 (A0A0W1B4A5)
  (R)-pantoate + NADP(+) = 2-dehydropantoate + NADPH + H(+) [RHEA:16233]

Sub-pathway: beta-alanine from L-aspartate
Step 1 of 1: aspartate 1-decarboxylase (EC 4.1.1.11). Genes: panD (UQ64_10235, A0A0W1B0T0)
  L-aspartate + H(+) = beta-alanine + CO2 [RHEA:19497]

Sub-pathway: (R)-pantothenate from (R)-pantoate and beta-alanine
Step 1 of 1: pantoate--beta-alanine ligase (AMP-forming) (EC 6.3.2.1). Genes: panC (UQ64_10230, A0A0W1B0Z7)
  (R)-pantoate + beta-alanine + ATP = (R)-pantothenate + AMP + diphosphate + H(+) [RHEA:10912]
